Organism: Roseateles oligotrophus. Proteins placed by automatic annotation (unreviewed entries).

Sub-pathway: L-glutamate from L-proline
Step 2 of 2: L-glutamate gamma-semialdehyde dehydrogenase (EC 1.2.1.88); proline dehydrogenase (EC 1.5.5.2). Genes: HNP55_004566 (A0A840LHC1)
  L-glutamate 5-semialdehyde + NAD(+) + H2O = L-glutamate + NADH + 2 H(+) [RHEA:30235]
  L-proline + a quinone = (S)-1-pyrroline-5-carboxylate + a quinol + H(+) [RHEA:23784]

Pathway: L-proline degradation into L-glutamate (amino-acid degradation) in Roseateles oligotrophus.
